ADP signalling through P2Y purinoceptor 1

Organism: Rattus norvegicus
Source: Reactome R-RNO-418592; GO: platelet activation (GO:0030168)

Inferred computationally, by protein orthology, from the curated human pathway; names of forms and residue numbers follow that pathway's proteins.

Part of: Signal amplification

References, PMID: 16466948, 11413156, 9442040

Steps, following the curated links (steps without a link are placed after those that make their inputs):

Step 1. P2Y purinoceptor 1 activates MAP kinase p38 alpha
2 ATP + MAPK14 => p-T180,Y182-MAPK14 (Mapk14) + 2 ADP
Takes place in: cytosol
Catalyst: G protein alpha:GTP complex [plasma membrane], GTPase activity (EC 3.6.5.-)
Where:
  p-T180,Y182-MAPK14 (Mapk14): with O-phospho-L-threonine at 180, O4'-phospho-L-tyrosine at 182
  G protein alpha:GTP complex = complex of GTP, G-protein alpha (q/11/14/15)
  G-protein alpha (q/11/14/15) = any of GNA11, GNA14, GNAQ
References, PMID: 10759852, 17307333, 18174464
Leads to: step 2

Step 2. Phosphorylation of cPLA2 by MAPK p38 alpha
2 ATP [cytosol] + Pla2g4a [cytosol] => p-S505,S727-PLA2G4A (Pla2g4a) [endoplasmic reticulum membrane] + 2 ADP [cytosol]
Catalyst: p-T180,Y182-MAPK14 (Mapk14) [cytosol], protein serine/threonine kinase activity (EC 2.7.11.-)
Where:
  p-S505,S727-PLA2G4A (Pla2g4a): with O-phospho-L-serine at 505, O-phospho-L-serine at 727
References, PMID: 8381049, 8761473, 9468497, 7592775, 7782348, 8910365
Follows, from another pathway: Fgr may phosphorylate p38 MAPK (in Platelet sensitization by LDL)
Leads on, in another pathway, to: Phospho-cPLA2 translocates to membranes when intracellular calcium levels increase (in phospho-PLA2 pathway)

Step 3. Src activation following P2Y purinoceptor activation
Src => p-Y419-SRC (Src)(2-536) {O4'-phospho-L-tyrosine at 419}
Takes place in: cytosol
References, PMID: 15187029

Step 4. P2RY1 binds ADP
P2RY1 [plasma membrane] + ADP [extracellular region] => P2RY1:ADP [plasma membrane]
Where:
  P2RY1:ADP = complex of P2RY1, ADP
References, PMID: 9364473, 8666290

Participating genes (7): Gna11, Gna14, Gnaq, Mapk14, P2ry1, Pla2g4a, Src